fusaridione A biosynthesis in Penicillium vulpinum
Subsystem of Pvulpinum (Penicillium-GEMs), a genome-scale metabolic model of Penicillium vulpinum. It holds 3 reactions and 1 gene.
The model file names no subsystems; reactions are grouped by the subsystem or pathway that their identifiers have in BiGG, VMH, KEGG or MetaCyc, so a group may be only a fragment of its pathway.

1. no name RXN-16700 (RXN-16700)
   fusaridione A + H2O => fusaridione A (open ring)  (CCO-CYTOSOL)
   Genes: unknown gene

2. fusaridionone A synthetase (RXN-16699)
   ATP + L-tyrosine + (5E,7E,9E,11E,13E)-3,7,11,13-tetramethylpentadeca-5,7,9,11,13-pentaene-2,4-dioyl-[acp] => a holo-[acyl-carrier protein] + H+ + diphosphate + fusaridione A + AMP  (CCO-CYTOSOL)
   Genes: PENSP8T00000001106

3. fusaridione synthetase (RXN-16698)
   5 NADPH + S-adenosyl-L-methionine + a holo-[acyl-carrier protein] + 7 H+ + acetyl-CoA + malonyl-CoA => S-adenosyl-L-homocysteine + CO2 + (5E,7E,9E,11E,13E)-3,7,11,13-tetramethylpentadeca-5,7,9,11,13-pentaene-2,4-dioyl-[acp] + CoA + 5 NADP+ + 5 H2O  (CCO-CYTOSOL)
   Genes: PENSP8T00000001106